Organism: Erythrobacter dokdonensis DSW-74. Proteins placed by automatic annotation (unreviewed entries).

Member: ribonucleoside-diphosphate reductase (EC 1.17.4.1). Genes: I603_1401 (A0A1A7BEM6), I603_1404 (A0A1A7BH02)
  a 2'-deoxyribonucleoside 5'-diphosphate + [thioredoxin]-disulfide + H2O = a ribonucleoside 5'-diphosphate + [thioredoxin]-dithiol [RHEA:23252]

Pathway: DNA replication (genetic information processing) in Erythrobacter dokdonensis DSW-74.
